Organism: Aquilegia oxysepala
Source: MapMan bin assignment (PLAZA 5.0)

Catalytic subunit REV3 (1):
Aqoxy2G03070

Processivity subunit REV7 (1):
Aqoxy1G01495

MapMan bin: DNA damage response > DNA repair polymerase activities > DNA polymerase zeta heterodimer
Identifier: 14.2.6
Parent bin: DNA damage response > DNA repair polymerase activities
Child terms with annotated genes: DNA damage response > DNA repair polymerase activities > DNA polymerase zeta heterodimer > catalytic subunit REV3 (1); DNA damage response > DNA repair polymerase activities > DNA polymerase zeta heterodimer > processivity subunit REV7 (1)
